Organism: Helicobacter bilis ATCC 43879
Category: Metabolic
Propagated by homology from PW000793

## Summary
E. coli is able to utilize L-ascorbate (vitamin C) as the sole source of carbon under anaerobic and aerobic conditions. Ascorbic acid in the cytoplasm is processed through a spontaneous reaction with a hydrogen ion and hydrogen peroxide, producing water, dehydroascorbic acid and ascorbic acid. Dehydroascorbic acid reacts with water spontaneously producing an isomer, dehydroascorbate (bicyclic form). The compound then loses a hydrogen ion resulting in a 2,3-Diketo-L-gulonate which is then reduced through a NADH dependent 2,3 diketo-L-gulonate reductase, releasing a NAD and 3-Dehydro-L-gulonate. 3-Dehydro-L-gulonate is phosphorylated through an ATP mediated L-xylulose/3-keto-L-gulonate kinase resulting in an ADP, hydrogen ion and a 3-Keto-L-gulonate 6 phosphate. L-ascorbate can also be imported and converted to L-ascorbate-6-phosphate by the L-ascorbate PTS transporter. L-ascorbate-6-phosphate reacts with a probable L-ascorbate-6-phosphate lactonase ulaG, resulting in a 3-keto-L-gulonate 6-phosphate. The compound 3-keto-L-gulonate 6-phosphate can then be processed aerobically or anaerobically. Aerobic: 3-keto-L-gulonate 6-phosphate is decarboxylated by a 3-keto-L-gulonate-6-phosphate decarboxylase ulaD, releasing carbon dioxide and L-xylulose-5-phosphate, which is then changed into an isomer by L-ribulose-5-phosphate 3-epimerase ulaE, resulting in L-ribulose 5-phosphate. The product also changes into a different isomer through a L-ribulose-5-phosphate 4-epimerase ulaF resulting in Xylulose 5-phosphate, which is finally used as part of the pentose phosphate pathway. Anaerobic: 3-keto-L-gulonate 6-phosphate is decarboxylated by 3-keto-L-gulonate 6-phosphate decarboxylase sgbH, releasing carbon dioxide and L-xylulose-5-phosphate, which is changed into an isomer by predicted L-xylulose 5-phosphate 3-epimerase, resulting in L-ribulose 5-phosphate. The product again changes into a different isomer through a L-ribulose-5-phosphate 4-epimerase resulting in Xylulose 5-phosphate. Xylulose 5-phosphate then continues as part of the pentose phosphate pathway. Expression of the ula regulon is regulated by the L-ascorbate 6-phosphate-binding repressor UlaR and by cAMP-CRP. Under aerobic conditions, metabolism of L-ascorbate is hindered by the special reactivity and toxicity of this compound in the presence of oxygen.

## Proteins
ABC transporter; Uncharacterized protein; Glutamate--tRNA ligase; Serine hydroxymethyltransferase; 2-amino-4-hydroxy-6-hydroxymethyldihydropteridine pyrophosphokinase

## Genes in the diagram
HRAG_01153, HRAG_01604, argJ, ruvA, HRAG_00506, HRAG_01966, gltX, HRAG_01878, mfd, HRAG_01645, HRAG_00087, glyA, HRAG_01537

## Compounds and other labels in the diagram
2,3-Diketo-L-gulonate; 3-Dehydro-L-gulonate; 3-keto-L-gulonate 6-phosphate; ABC Transporter; Adenosine diphosphate; Adenosine triphosphate; Ascorbic acid; Carbon dioxide; dehydroascorbate (bicyclic form); Dehydroascorbic acid; Hydrogen Ion; Hydrogen peroxide; L-ascorbate 6-phosphate;  L-ribulose 5-phosphate; L-xylulose -5-phosphate; NAD; NADH; Phosphate; Protein; Water; Xylulose 5-phosphate

## Reactions among these elements
1. Hydrogen peroxide + Hydrogen Ion + 2 Ascorbic acid => Dehydroascorbic acid + Ascorbic acid + 2 Water
2. Dehydroascorbic acid => 2,3-Diketo-L-gulonate + Hydrogen Ion
3. Dehydroascorbic acid + Water => dehydroascorbate (bicyclic form)
4. dehydroascorbate (bicyclic form) => Hydrogen Ion + 2,3-Diketo-L-gulonate

Pathway: Ascorbate Metabolism (PW394261)